MapMan bin: Chromatin organisation > chromatin structure > DNA wrapping > histone (H2B)
Species: Physcomitrium patens
Database: MapMan bin assignment (PLAZA 5.0)
Identifier: 12.1.1.2
Parent bin: Chromatin organisation > chromatin structure > DNA wrapping

Genes assigned to this bin (9):
LOC112277783 LOC112281076 LOC112283562 LOC112289576 LOC112290574 LOC112291437 LOC112294493 LOC112294494 LOC112294495
